Path2Models BMID000000142018: Citrate cycle (TCA cycle)
Organism: Hydra magnipapillata
26 reactions and 28 genes.
The model assigns no subsystems; reactions are grouped by the KEGG pathway of their KEGG reaction, so a group may be only a fragment of its pathway. Arrows are two-way because the pipeline did not curate directions.

reaction | equation | compartment | EC | gene rule | PMID
oxalosuccinate carboxy-lyase (2-oxoglutarate-forming) | H(+) + oxalatosuccinate(3-) <=> CO(2) + 2-oxoglutarate | intracellular | 1.1.1.41, 1.1.1.42, 4.1.1.- | 100208927 or 100197570 or 100201384 or 100203218 or 100204979 | -
R00621 | 2 H(+) + 2-oxoglutarate + Thiamine diphosphate <=> CO(2) + 3-Carboxy-1-hydroxypropyl-ThPP | intracellular | 1.2.4.2 | 100211763 or 100213594 | -
R03316 | [Dihydrolipoyllysine-residue succinyltransferase] S-succinyldihydrolipoyllysine + Thiamine diphosphate <=> 3-Carboxy-1-hydroxypropyl-ThPP + Enzyme N6-(lipoyl)lysine | intracellular | 1.2.4.2 | 100211763 or 100213594 | -
R03270 | H(+) + [Dihydrolipoyllysine-residue acetyltransferase] S-acetyldihydrolipoyllysine + Thiamine diphosphate <=> 2-Hydroxyethyl-ThPP + Enzyme N6-(lipoyl)lysine | intracellular | 1.2.4.1 | 100200266 or 100207420 | -
pyruvate:thiamin diphosphate acetaldehydetransferase (decarboxylating) | H(+) + H(+) + pyruvate + Thiamine diphosphate <=> CO(2) + 2-Hydroxyethyl-ThPP | intracellular | 1.2.4.1, 2.2.1.6, 4.1.1.1 | 100200266 or 100207420 or 100199687 | -
GTP:oxaloacetate carboxy-lyase (adding GTP;phosphoenolpyruvate-forming) | H(+) + oxaloacetate + GTP <=> CO(2) + GDP(2-) + phosphoenolpyruvate | intracellular | 4.1.1.32 | 100199843 | -
ITP:oxaloacetate carboxy-lyase (adding ITP; phosphoenolpyruvate-forming) | H(+) + CO(2) + phosphoenolpyruvate + IDP <=> ITP(3-) + oxaloacetate | intracellular | 4.1.1.32, 4.1.1.49 | 100199843 | -
Succinate:CoA ligase (IDP-forming) | H(+) + phosphate + IDP + succinyl-CoA(5-) <=> CoA + succinate(2-) + ITP(3-) | intracellular | 6.2.1.4 | 100204599 or 100206952 or 100212510 | -
Succinate:CoA ligase (ADP-forming) | ADP + phosphate + succinyl-CoA(5-) <=> CoA + succinate(2-) + ATP | intracellular | 6.2.1.4, 6.2.1.5 | 100204599 or 100206952 or 100212510 | -
Succinate:CoA ligase (GDP-forming) | H(+) + CoA + succinate(2-) + GTP <=> GDP(2-) + phosphate + succinyl-CoA(5-) | intracellular | 6.2.1.4 | 100204599 or 100206952 or 100212510 | -
succinyl-CoA:enzyme N6-(dihydrolipoyl)lysine S-succinyltransferase | dihydrolipoylprotein + succinyl-CoA(5-) <=> CoA + [Dihydrolipoyllysine-residue succinyltransferase] S-succinyldihydrolipoyllysine | intracellular | 2.3.1.61 | 100199340 or 100203520 or 100211763 or 100213594 | -
2-oxoglutarate:ferredoxin oxidoreductase (decarboxylating) | 2 H(+) + CO(2) + 2 reduced ferredoxin + succinyl-CoA(5-) <=> CoA + 2 oxidized ferredoxin + 2-oxoglutarate | intracellular | 1.2.7.3 | 100199340 or 100203520 or 100211763 or 100213594 | -
Isocitrate:NAD+ oxidoreductase (decarboxylating) | NAD(+) + isocitrate(3-) <=> NADH(2-) + CO(2) + 2-oxoglutarate | intracellular | 1.1.1.286, 1.1.1.41 | 100197570 or 100201384 or 100203218 or 100204979 or 100208927 | -
pyruvate:ferredoxin 2-oxidoreductase (CoA-acetylating) | H(+) + CO(2) + reduced ferredoxin + acetyl-CoA(4-) <=> CoA + oxidized ferredoxin + pyruvate | intracellular | 1.2.7.-, 1.2.7.1 | 100200266 or 100203520 or 100207420 or 100214734 | -
Pyruvate:carbon-dioxide ligase (ADP-forming) | pyruvate + ATP + bicarbonate <=> H(+) + oxaloacetate + ADP + phosphate | intracellular | 6.4.1.1 | 100200393 | -
acetyl-CoA:oxaloacetate C-acetyltransferase (thioester-hydrolysing) | H2O + acetyl-CoA(4-) + oxaloacetate <=> H(+) + CoA + citrate | intracellular | 2.3.3.1, 2.3.3.3, 4.1.3.7 | 100210073 | -
citrate hydro-lyase (cis-aconitate-forming) | H2O + cis-aconitate(3-) <=> citrate | intracellular | 4.2.1.3, 4.2.1.4 | 100204523 | -
acetyl-CoA:oxaloacetate C-acetyltransferase [(pro-S)-carboxymethyl-forming, ADP-phosphorylating] | CoA + citrate + ATP <=> acetyl-CoA(4-) + oxaloacetate + ADP + phosphate | intracellular | 2.3.3.8, 4.1.3.6 | 100210073 | -
acetyl-CoA:enzyme N6-(dihydrolipoyl)lysine S-acetyltransferase | dihydrolipoylprotein + acetyl-CoA(4-) <=> CoA + [Dihydrolipoyllysine-residue acetyltransferase] S-acetyldihydrolipoyllysine | intracellular | 2.3.1.12 | 100214734 | -
(S)-malate:NAD+ oxidoreductase | H(+) + NADH(2-) + oxaloacetate <=> NAD(+) + (S)-malate | intracellular | 1.1.1.299, 1.1.1.37, 1.1.1.38 | 100208342 or 100208718 or 100210170 | -
(S)-malate hydro-lyase (fumarate-forming) | H2O + fumarate(2-) <=> (S)-malate | intracellular | 4.2.1.2 | 100204298 | -
enzyme N6-(dihydrolipoyl)lysine:NAD+ oxidoreductase | H(+) + NADH(2-) + Enzyme N6-(lipoyl)lysine <=> dihydrolipoylprotein + NAD(+) | intracellular | 1.8.1.4 | 100203520 or 100199340 or 100211763 or 100213594 | -
ATP:oxaloacetate carboxy-lyase (transphosphorylating;phosphoenolpyruvate-forming) | CO(2) + ADP + phosphoenolpyruvate <=> ATP + oxaloacetate | intracellular | 4.1.1.49 | 100199843 | -
Succinate:ubiquinone oxidoreductase | succinate(2-) + Ubiquinone <=> Ubiquinol + fumarate(2-) | intracellular | 1.3.5.1 | 100205518 or 100206520 or 100210215 or 100215666 | -
Isocitrate:NADP+ oxidoreductase | H(+) + oxalatosuccinate(3-) + NADPH <=> NADP(+) + isocitrate(3-) | intracellular | 1.1.1.42 | 100208927 or 100197570 or 100201384 or 100203218 or 100204979 | -
isocitrate hydro-lyase (cis-aconitate-forming) | H2O + cis-aconitate(3-) <=> isocitrate(3-) | intracellular | 4.2.1.3 | 100204523 | -